Organism: Microlunatus antarcticus. Proteins placed by automatic annotation (unreviewed entries).

Sub-pathway: acetyl-CoA from acetate
Step 1 of 2: acetate kinase (EC 2.7.2.1). Genes: ackA (FHX39_003890, A0A7W5JZ21)
  acetate + ATP = acetyl phosphate + ADP [RHEA:11352]
Step 2 of 2: phosphate acetyltransferase (EC 2.3.1.8). Genes: FHX39_003889 (A0A7W5K035)
  acetyl-CoA + phosphate = acetyl phosphate + CoA [RHEA:19521]

Pathway: acetyl-CoA biosynthesis (metabolic intermediate biosynthesis) in Microlunatus antarcticus.
